Oxidoreductases: acting on the CH-CH group of donors (EC 1.3) in the metabolic network seed_Seed190485_4 of Xanthomonas campestris pv. campestris (strain ATCC 33913 / DSM 3586 / NCPPB 528 / LMG 568 / P 25)

- 4-methyl-trans-hex-2-enoyl-ACP:NADP+ oxidoreductase (A-specific) (rxn05362): NADPH + 4-methyl-trans-hex-2-enoyl-ACP => NADP(+) + 4-methyl-hexanoyl-ACP [cytoplasm]. EC 1.3.1.0
- 8-methyl-trans-dec-2-enoyl-ACP:NADP+ oxidoreductase (A-specific) (rxn05370): NADPH + 8-methyl-trans-dec-2-enoyl-ACP => NADP(+) + 8-methyl-decanoyl-ACP [cytoplasm]. EC 1.3.1.0
- 10-methyl-trans-dodec-2-enoyl-ACP:NADP+ oxidoreductase (A-specific) (rxn05374): NADPH + 10-methyl-trans-dodec-2-enoyl-ACP => NADP(+) + 10-methyl-dodecanoyl-ACP [cytoplasm]. EC 1.3.1.0
- 12-methyl-trans-tetra-dec-2-enoyl-ACP:NADP+ oxidoreductase (A-specific) (rxn05378): NADPH + 12-methyl-trans-tetra-dec-2-enoyl-ACP => NADP(+) + 12-methyl-tetra-decanoyl-ACP [cytoplasm]. EC 1.3.1.0
- 14-methyl-trans-hexa-dec-2-enoyl-ACP:NADP+ oxidoreductase (A-specific) (rxn05382): NADPH + 14-methyl-trans-hexa-dec-2-enoyl-ACP => NADP(+) + 14-methyl-hexa-decanoyl-ACP [cytoplasm]. EC 1.3.1.0
- 5-methyl-trans-hex-2-enoyl-ACP:NADP+ oxidoreductase (A-specific) (rxn05387): NADPH + 5-methyl-trans-hex-2-enoyl-ACP => NADP(+) + 5-methyl-hexanoyl-ACP [cytoplasm]. EC 1.3.1.0
- 7-methyl-trans-oct-2-enoyl-ACP:NADP+ oxidoreductase (A-specific) (rxn05391): NADPH + 7-methyl-trans-oct-2-enoyl-ACP => NADP(+) + 7-methyl-octanoyl-ACP [cytoplasm]. EC 1.3.1.0
- 9-methyl-trans-dec-2-enoyl-ACP:NADP+ oxidoreductase (A-specific) (rxn05395): NADPH + 9-methyl-trans-dec-2-enoyl-ACP => NADP(+) + 9-methyl-decanoyl-ACP [cytoplasm]. EC 1.3.1.0
- 13-methyl-trans-tetra-dec-2-enoyl-ACP:NADP+ oxidoreductase (A-specific) (rxn05403): NADPH + 13-methyl-trans-tetra-dec-2-enoyl-ACP => NADP(+) + 13-methyl-tetra-decanoyl-ACP [cytoplasm]. EC 1.3.1.0
- 15-methyl-trans-hexa-dec-2-enoyl-ACP:NADP+ oxidoreductase (A-specific) (rxn05407): NADPH + 15-methyl-trans-hexa-dec-2-enoyl-ACP => NADP(+) + 15-methyl-hexa-decanoyl-ACP [cytoplasm]. EC 1.3.1.0
- 6-methyl-trans-oct-2-enoyl-ACP:NAD+ oxidoreductase (A-specific) (rxn05434): NADH + 6-methyl-trans-oct-2-enoyl-ACP => NAD(+) + 6-methyl-octanoyl-ACP [cytoplasm]. EC 1.3.1.0
- 11-methyl-trans-dodec-2-enoyl-ACP:NAD+ oxidoreductase (A-specific) (rxn05442): NADH + 11-methyl-trans-dodec-2-enoyl-ACP => NAD(+) + 11-methyl-dodecanoyl-ACP [cytoplasm]. EC 1.3.1.0
- Prephenate:NAD+ oxidoreductase(decarboxylating) (rxn01268): NAD(+) + prephenate => NADH + CO2 + 3-(4-hydroxyphenyl)pyruvate [cytoplasm]. Genes: peg.1582. EC 1.3.1.12
- Prephenate:NADP+ oxidoreductase(decarboxylating) (rxn01269): NADP(+) + prephenate => NADPH + CO2 + 3-(4-hydroxyphenyl)pyruvate [cytoplasm]. Genes: peg.1582. EC 1.3.1.13
- (2E)-3-(cis-5,6-dihydroxycyclohexa-1,3-dien-1-yl)prop-2-enoate:NAD+ oxidoreductase (rxn04600): NADH + H(+) + (2E)-3-(2,3-dihydroxyphenyl)prop-2-enoate <=> NAD(+) + (2E)-3-(cis-5,6-dihydroxycyclohexa-1,3-dien-1-yl)prop-2-enoate [cytoplasm]. Genes: peg.388. EC 1.3.1.87
- trans-2-hexenoyl-CoA  reductase (NAD+) (rxn10010): (2E)-hexenoyl-CoA + NADH + H(+) => hexanoyl-CoA + NAD(+) [cytoplasm]. Genes: peg.3072. EC 1.3.1.44
- UDP-N-acetylmuramate:NADP+ oxidoreductase (rxn02285): NADPH + H(+) + UDP-N-acetyl-3-O-(1-carboxyvinyl)-alpha-D-glucosamine => UDP-N-acetyl-alpha-D-muramate + NADP(+) [cytoplasm]. Genes: peg.1906. EC 1.3.1.98
- acyl-CoA dehydrogenase (octanoyl-CoA) (rxn10011): (2E)-octenoyl-CoA + NADH + H(+) => octanoyl-CoA + NAD(+) [cytoplasm]. Genes: peg.3072. EC 1.3.99.3
- acyl-CoA dehydrogenase (dodecanoyl-CoA) (rxn10013): (2E)-dodecenoyl-CoA + NADH + H(+) => dodecanoyl-CoA + NAD(+) [cytoplasm]. Genes: peg.3072. EC 1.3.1.9
- acyl-CoA dehydrogenase (tetradecanoyl-CoA) (rxn10014): (2E)-tetradecenoyl-CoA + NADH + H(+) => tetradecanoyl-CoA + NAD(+) [cytoplasm]. Genes: peg.3072. EC 1.3.99.3
- acyl-CoA dehydrogenase (hexadecanoyl-CoA) (rxn05732): (2E)-hexadecenoyl-CoA + NADH + H(+) => hexadecanoyl-CoA + NAD(+) [cytoplasm]. Genes: peg.3072. EC 1.3.1.38
- isobutyryl-CoA dehydrogenase (rxn01924): 2-methylpropanoyl-CoA + FAD <=> 2-methylpropenoyl-CoA + FADH2 + 2 H(+) [cytoplasm]. Genes: peg.1351. EC 1.3.8, 1.3.8.-, 1.3.99, 1.3.99.12
- (S)-2-methylbutanoyl-CoA:oxygen 2,3-oxidoreductase (rxn02268): 2 (2S)-2-methylbutanoyl-CoA + O2 => 2 (2E)-2-methylbut-2-enoyl-CoA + 2 H2O [cytoplasm]. Genes: peg.3072. EC 1.3.99.2
- coproporphyrinogen-III:S-adenosyl-L-methionine oxidoreductase(decarboxylating) (rxn04704): 2 5'-deoxyadenosine + 2 CO2 + protoporphyrinogen IX + 2 L-methionine <=> 2 S-adenosyl-L-methionine + coproporphyrinogen III [cytoplasm]. Genes: peg.2239. EC 1.3.98.3
- 3-methylbutanoyl-CoA:(acceptor) 2,3-oxidoreductase (rxn02866): 3-methylbut-2-enoyl-CoA + FADH2 + 2 H(+) <=> 3-methylbutanoyl-CoA + FAD [cytoplasm]. Genes: peg.274. EC 1.3.8.4
- Succinate:(acceptor) oxidoreductase (rxn00288): FADH2 + 2 H(+) + fumarate <=> FAD + succinate [cytoplasm]. Genes: peg.2279 and peg.2281 and peg.2282 and peg.2283. EC 1.3.5.1
- S-Adenosyl-L-methionine:uroporphyrin-III C-methyltransferase (rxn02774): NADH + H(+) + sirohydrochlorin <=> NAD(+) + Precorrin 2 [cytoplasm]. Genes: peg.2139 or peg.2147 or peg.3398. EC 1.3.1.76
- 3-(cis-5,6-dihydroxycyclohexa-1,3-dien-1-yl)propanoate:NAD+ oxidoreductase (rxn04599): NADH + H(+) + 3-(2,3-dihydroxyphenyl)propanoate <=> NAD(+) + 3-(cis-5,6-dihydroxycyclohexa-1,3-dien-1-yl)propanoate [cytoplasm]. Genes: peg.388. EC 1.3.1.87
- Butanoyl-CoA:(acceptor) 2,3-oxidoreductase (rxn00868): NADH + (2E)-butenoyl-CoA + H(+) => butanoyl-CoA + NAD(+) [cytoplasm]. Genes: peg.3072. EC 1.3.1.44, 1.3.1.9
- Branched-chain acyl-CoA dehydrogenase (rxn02270): FADH2 + (2E)-2-methylbut-2-enoyl-CoA + 2 H(+) <=> FAD + (2S)-2-methylbutanoyl-CoA [cytoplasm]. Genes: peg.1351. EC 1.3.99.12, 1.3.99.3
- (S)-dihydroorotate:quinone oxidoreductase (rxn08335): ubiquinone-8 + (S)-dihydroorotate => ubiquinol-8 + orotate [cytoplasm]. Genes: peg.1907. EC 1.3.5.2
- fumarate reductase complex (i.e. FRD, involved in anaerobic respiration, repressed in aerobic respiration) (rxn09272): ubiquinol-8 + fumarate <=> ubiquinone-8 + succinate [cytoplasm]. Genes: peg.2279 and peg.2281 and peg.2282 and peg.2283. EC 1.3.5.1
- Butanoyl-CoA:oxygen 2-oxidoreductase (rxn00872): butanoyl-CoA + FAD <=> FADH2 + (2E)-butenoyl-CoA + 2 H(+) [cytoplasm]. Genes: peg.274. EC 1.3.8.7, 1.3.8.1
- dihydroorotic acid (menaquinone-8) (rxn08336): (S)-dihydroorotate + menaquinone-8 => menaquinol-8 + orotate [cytoplasm]. Genes: peg.1907. EC 1.3.3.1
- fumarate reductase (rxn08527): menaquinol-8 + fumarate <=> menaquinone-8 + succinate [cytoplasm]. Genes: peg.2279 and peg.2281 and peg.2282 and peg.2283. EC 1.3.99.1
- Coproporphyrinogen:oxygen oxidoreductase(decarboxylating) (rxn02303): 2 CO2 + protoporphyrinogen IX + 2 H2O <=> 2 H(+) + O2 + coproporphyrinogen III [cytoplasm]. Genes: peg.4305. EC 1.3.3.3
- (S)-dihydroorotate:fumarate oxidoreductase (rxn01360): (S)-dihydroorotate + O2 => orotate + H2O2 [cytoplasm]. Genes: peg.1907. EC 1.3.98.1
- fumarate reductase (rxn08528): 2-demethylmenaquinone-8 + succinate <=> 2-demethylmenaquinol-8 + fumarate [cytoplasm]. Genes: peg.2279 and peg.2281 and peg.2282 and peg.2283. EC 1.3.99.1
